# Inositol phosphate metabolism - Buceros rhinoceros silvestris (rhinoceros hornbill)
KEGG pathway brhi00562
Organism: Buceros rhinoceros silvestris (rhinoceros hornbill) (Eukaryotes > Animals > Birds > other Telluraves)
Projected from a reference pathway through KEGG orthologs, so not all of it need apply to this organism.
Class: Metabolism > Carbohydrate metabolism

Inositol phosphate metabolism, PI=> PIP2 => Ins(1,4,5)P3 => Ins(1,3,4,5)P4 (module M00130, complete in this genome):
Step 1: 1-Phosphatidyl-D-myo-inositol => 1-Phosphatidyl-1D-myo-inositol 4-phosphate. ATP + 1-Phosphatidyl-D-myo-inositol <=> ADP + 1-Phosphatidyl-1D-myo-inositol 4-phosphate (R03361, EC 2.7.1.67). Catalysed by phosphatidylinositol 4-kinase A: PI4KA (104492703); phosphatidylinositol 4-kinase type 2: PI4K2B (104488308), PI4K2A (104501355).
Step 2: 1-Phosphatidyl-1D-myo-inositol 4-phosphate => 1-Phosphatidyl-D-myo-inositol 4,5-bisphosphate. ATP + 1-Phosphatidyl-1D-myo-inositol 4-phosphate <=> ADP + 1-Phosphatidyl-D-myo-inositol 4,5-bisphosphate (R03469, EC 2.7.1.68). Catalysed by 1-phosphatidylinositol-4-phosphate 5-kinase: 104487894, PIP5K1C (104491790).
Step 3: 1-Phosphatidyl-D-myo-inositol 4,5-bisphosphate => D-myo-Inositol 1,4,5-trisphosphate. 1-Phosphatidyl-D-myo-inositol 4,5-bisphosphate + H2O <=> D-myo-Inositol 1,4,5-trisphosphate + 1,2-Diacyl-sn-glycerol (R03435, EC 3.1.4.11). Catalysed by phosphatidylinositol phospholipase C, gamma-1: PLCG1 (104489615), 104494933; phosphatidylinositol phospholipase C, delta: PLCD1 (104499271), PLCD4 (104501686); phosphatidylinositol phospholipase C, beta: PLCB4 (104499999), PLCB1 (104500775), PLCB2 (104502280); phosphatidylinositol phospholipase C, gamma-2: PLCG2 (104496950); phosphatidylinositol phospholipase C, epsilon: PLCE1 (104499227); phosphatidylinositol phospholipase C, zeta: 104498908; phosphatidylinositol phospholipase C, eta: PLCH2 (104499755), PLCH1 (104499917).
Step 4: D-myo-Inositol 1,4,5-trisphosphate => 1D-myo-Inositol 1,3,4,5-tetrakisphosphate. ATP + D-myo-Inositol 1,4,5-trisphosphate <=> ADP + 1D-myo-Inositol 1,3,4,5-tetrakisphosphate (R03433, EC 2.7.1.127). Catalysed by 1D-myo-inositol-triphosphate 3-kinase: 104495808.

Inositol phosphate metabolism, Ins(1,3,4)P3 => phytate (module M00132, complete in this genome):
Step 1: 1D-myo-Inositol 1,3,4-trisphosphate => 1D-myo-Inositol 1,3,4,6-tetrakisphosphate. ATP + 1D-myo-Inositol 1,3,4-trisphosphate <=> ADP + 1D-myo-Inositol 1,3,4,6-tetrakisphosphate (R03429, EC 2.7.1.159). Catalysed by inositol-1,3,4-trisphosphate 5/6-kinase / inositol-tetrakisphosphate 1-kinase: ITPK1 (104502212).
Step 2: 1D-myo-Inositol 1,3,4,6-tetrakisphosphate => 1D-myo-Inositol 1,3,4,5,6-pentakisphosphate. ATP + 1D-myo-Inositol 1,3,4,6-tetrakisphosphate <=> ADP + 1D-myo-Inositol 1,3,4,5,6-pentakisphosphate (R03478, EC 2.7.1.140). Catalysed by inositol-polyphosphate multikinase: IPMK (104494695).
Step 3: 1D-myo-Inositol 1,3,4,5,6-pentakisphosphate => Phytic acid. Phytic acid + ADP <=> 1D-myo-Inositol 1,3,4,5,6-pentakisphosphate + ATP (R05202, EC 2.7.1.158). Catalysed by inositol-pentakisphosphate 2-kinase: IPPK (104501502).

Inositol phosphate metabolism, Ins(1,3,4,5)P4 => Ins(1,3,4)P3 => myo-inositol (module M00131, partly present):
Step 1: 1D-myo-Inositol 1,3,4,5-tetrakisphosphate => 1D-myo-Inositol 1,3,4-trisphosphate. 1D-myo-Inositol 1,3,4,5-tetrakisphosphate + H2O <=> 1D-myo-Inositol 1,3,4-trisphosphate + Orthophosphate (R03430, EC 3.1.3.56). Catalysed by inositol polyphosphate 5-phosphatase INPP5A: INPP5A (104498963); inositol polyphosphate 5-phosphatase INPP5J/K: INPP5K (104490214).
Step 2: 1D-myo-Inositol 1,3,4-trisphosphate => D-myo-Inositol 3,4-bisphosphate. Reaction R03427. No gene is listed for this step.
Step 3: D-myo-Inositol 3,4-bisphosphate => 1D-myo-Inositol 3-phosphate. D-myo-Inositol 3,4-bisphosphate + H2O <=> 1D-myo-Inositol 3-phosphate + Orthophosphate (R04372, EC 3.1.3.66). Catalysed by inositol polyphosphate-4-phosphatase: INPP4A (104488877).
Step 4: 1D-myo-Inositol 3-phosphate => myo-Inositol. 1D-myo-Inositol 3-phosphate + H2O <=> myo-Inositol + Orthophosphate (R01187, EC 3.1.3.25). Catalysed by myo-inositol-1(or 4)-monophosphatase: IMPA1 (104488197), IMPA2 (104498117).

Further reactions:
1-Phosphatidyl-D-myo-inositol => Inositol 1-phosphate. 1-Phosphatidyl-D-myo-inositol + H2O <=> Inositol 1-phosphate + 1,2-Diacyl-sn-glycerol (R03332, EC 3.1.4.11). Catalysed by phosphatidylinositol phospholipase C, gamma-1: PLCG1, 104494933; phosphatidylinositol phospholipase C, delta: PLCD1, PLCD4; phosphatidylinositol phospholipase C, beta: PLCB4, PLCB1, PLCB2; phosphatidylinositol phospholipase C, gamma-2: PLCG2; phosphatidylinositol phospholipase C, epsilon: PLCE1; phosphatidylinositol phospholipase C, zeta: 104498908; phosphatidylinositol phospholipase C, eta: PLCH2, PLCH1.
Inositol 1-phosphate => myo-Inositol. Inositol 1-phosphate + H2O <=> myo-Inositol + Orthophosphate (R01185, EC 3.1.3.25). Catalysed by myo-inositol-1(or 4)-monophosphatase: IMPA1, IMPA2.
3-Oxopropanoate => Acetyl-CoA. 3-Oxopropanoate + CoA + NAD+ <=> Acetyl-CoA + CO2 + NADH + H+ (R00705, EC 1.2.1.18, 1.2.1.27). Catalysed by malonate-semialdehyde dehydrogenase (acetylating) / methylmalonate-semialdehyde dehydrogenase: ALDH6A1 (104500048).
3-Oxopropanoate => Acetyl-CoA. 3-Oxopropanoate + CoA + NADP+ <=> Acetyl-CoA + CO2 + NADPH + H+ (R00706, EC 1.2.1.18). Catalysed by malonate-semialdehyde dehydrogenase (acetylating) / methylmalonate-semialdehyde dehydrogenase: ALDH6A1.
Glycerone phosphate => D-Glyceraldehyde 3-phosphate. D-Glyceraldehyde 3-phosphate <=> Glycerone phosphate (R01015, EC 5.3.1.1). Catalysed by triosephosphate isomerase (TIM): TPI1 (104497471).
1-Phosphatidyl-D-myo-inositol => 1-Phosphatidyl-1D-myo-inositol 3-phosphate. ATP + 1-Phosphatidyl-D-myo-inositol <=> ADP + 1-Phosphatidyl-1D-myo-inositol 3-phosphate (R03362, EC 2.7.1.137, 2.7.1.154). Catalysed by phosphatidylinositol 3-kinase: PIK3C3 (104490099); phosphatidylinositol-4-phosphate 3-kinase: PIK3C2A (104498699).
1-Phosphatidyl-1D-myo-inositol 3-phosphate => 1-Phosphatidyl-D-myo-inositol. 1-Phosphatidyl-1D-myo-inositol 3-phosphate + H2O <=> 1-Phosphatidyl-D-myo-inositol + Orthophosphate (R03363, EC 3.1.3.64, 3.1.3.67). Catalysed by myotubularin: MTM1 (104491327); phosphatidylinositol-3,4,5-trisphosphate 3-phosphatase and dual-specificity protein phosphatase PTEN: PTEN (104494386).
Phosphatidylinositol-3,4,5-trisphosphate => 1-Phosphatidyl-D-myo-inositol 4,5-bisphosphate. Phosphatidylinositol-3,4,5-trisphosphate + H2O <=> 1-Phosphatidyl-D-myo-inositol 4,5-bisphosphate + Orthophosphate (R04513, EC 3.1.3.67). Catalysed by phosphatidylinositol-3,4,5-trisphosphate 3-phosphatase and dual-specificity protein phosphatase PTEN: PTEN.
1-Phosphatidyl-D-myo-inositol 4,5-bisphosphate => 1-Phosphatidyl-1D-myo-inositol 4-phosphate. 1-Phosphatidyl-D-myo-inositol 4,5-bisphosphate + H2O <=> 1-Phosphatidyl-1D-myo-inositol 4-phosphate + Orthophosphate (R04404, EC 3.1.3.36). Catalysed by inositol polyphosphate 5-phosphatase INPP5B/F: INPP5B (104490050), OCRL (104493032); inositol polyphosphate 5-phosphatase INPP5E: INPP5E (104498200); synaptojanin: SYNJ1 (104498225), SYNJ2 (104500019).
1-Phosphatidyl-1D-myo-inositol 4-phosphate => 1-Phosphatidyl-1D-myo-inositol 3,4-bisphosphate. ATP + 1-Phosphatidyl-1D-myo-inositol 4-phosphate <=> ADP + 1-Phosphatidyl-1D-myo-inositol 3,4-bisphosphate (R05795, EC 2.7.1.154). Catalysed by phosphatidylinositol-4-phosphate 3-kinase: PIK3C2A.
1-Phosphatidyl-1D-myo-inositol 3,4-bisphosphate => 1-Phosphatidyl-1D-myo-inositol 3-phosphate. 1-Phosphatidyl-1D-myo-inositol 3,4-bisphosphate + H2O <=> 1-Phosphatidyl-1D-myo-inositol 3-phosphate + Orthophosphate (R07299, EC 3.1.3.66). Catalysed by inositol polyphosphate-4-phosphatase: INPP4A.
1-Phosphatidyl-1D-myo-inositol 3-phosphate => 1-Phosphatidyl-1D-myo-inositol 3,5-bisphosphate. ATP + 1-Phosphatidyl-1D-myo-inositol 3-phosphate <=> ADP + 1-Phosphatidyl-1D-myo-inositol 3,5-bisphosphate (R05802, EC 2.7.1.150). Catalysed by 1-phosphatidylinositol-3-phosphate 5-kinase: PIKFYVE (104500034).
1-Phosphatidyl-1D-myo-inositol 3,5-bisphosphate => 1-Phosphatidyl-1D-myo-inositol 5-phosphate. 1-Phosphatidyl-1D-myo-inositol 3,5-bisphosphate + H2O <=> 1-Phosphatidyl-1D-myo-inositol 5-phosphate + Orthophosphate (R10928, EC 3.1.3.95). Catalysed by myotubularin: MTM1; myotubularin-related protein 1/2: MTMR2 (104495809); myotubularin-related protein 3/4: MTMR3 (104498915), MTMR4 (104502243); myotubularin-related protein 6/7/8: MTMR7 (104490248), MTMR6 (104494762), MTMR8 (104495779); myotubularin-related protein 14: MTMR14 (104494785).
1-Phosphatidyl-1D-myo-inositol 5-phosphate => 1-Phosphatidyl-D-myo-inositol 4,5-bisphosphate. ATP + 1-Phosphatidyl-1D-myo-inositol 5-phosphate <=> ADP + 1-Phosphatidyl-D-myo-inositol 4,5-bisphosphate (R05803, EC 2.7.1.149). Catalysed by 1-phosphatidylinositol-5-phosphate 4-kinase: PIP4K2A (104496884), PIP4K2B (104499466).
1-Phosphatidyl-D-myo-inositol 4,5-bisphosphate => Phosphatidylinositol-3,4,5-trisphosphate. ATP + 1-Phosphatidyl-D-myo-inositol 4,5-bisphosphate <=> ADP + Phosphatidylinositol-3,4,5-trisphosphate (R04545, EC 2.7.1.153). Catalysed by phosphatidylinositol-4,5-bisphosphate 3-kinase catalytic subunit alpha/beta/delta: PIK3CA (104493463), PIK3CB (104495091), PIK3CD (104495564); phosphatidylinositol-4,5-bisphosphate 3-kinase catalytic subunit gamma: PIK3CG (104499626).
Phosphatidylinositol-3,4,5-trisphosphate => 1-Phosphatidyl-1D-myo-inositol 3,4-bisphosphate. Phosphatidylinositol-3,4,5-trisphosphate + H2O <=> 1-Phosphatidyl-1D-myo-inositol 3,4-bisphosphate + Orthophosphate (R09827, EC 3.1.3.36, 3.1.3.86). Catalysed by inositol polyphosphate 5-phosphatase INPP5B/F: INPP5B, OCRL; phosphatidylinositol-3,4,5-trisphosphate 5-phosphatase 1: INPP5D (104496962); phosphatidylinositol-3,4,5-trisphosphate 5-phosphatase 2: 104497094; inositol polyphosphate 5-phosphatase INPP5E: INPP5E; synaptojanin: SYNJ1, SYNJ2.
1-Phosphatidyl-1D-myo-inositol 3,5-bisphosphate => 1-Phosphatidyl-1D-myo-inositol 3-phosphate. 1-Phosphatidyl-1D-myo-inositol 3,5-bisphosphate + H2O <=> 1-Phosphatidyl-1D-myo-inositol 3-phosphate + Orthophosphate (R12124, EC 3.1.3.-). Catalysed by phosphatidylinositol 3,5-bisphosphate 5-phosphatase: FIG4 (104501704).
1-Phosphatidyl-1D-myo-inositol 4-phosphate => 1-Phosphatidyl-D-myo-inositol. 1-Phosphatidyl-1D-myo-inositol 4-phosphate + H2O <=> 1-Phosphatidyl-D-myo-inositol + Orthophosphate (R11680, EC 3.1.3.-). Catalysed by phosphatidylinositol 4-phosphatase: SACM1L (104501710); phosphatidylinositol 4-phosphatase: INPP5F (104501194).
D-myo-Inositol 1,4,5-trisphosphate => 1D-myo-Inositol 1,4-bisphosphate. D-myo-Inositol 1,4,5-trisphosphate + H2O <=> 1D-myo-Inositol 1,4-bisphosphate + Orthophosphate (R03394, EC 3.1.3.56). Catalysed by inositol polyphosphate 5-phosphatase INPP5A: INPP5A; inositol polyphosphate 5-phosphatase INPP5J/K: INPP5K.
myo-Inositol 4-phosphate => myo-Inositol. myo-Inositol 4-phosphate + H2O <=> myo-Inositol + Orthophosphate (R01186, EC 3.1.3.25). Catalysed by myo-inositol-1(or 4)-monophosphatase: IMPA1, IMPA2.
D-myo-Inositol 1,4,5-trisphosphate => 1D-myo-Inositol 1,4,5,6-tetrakisphosphate. ATP + D-myo-Inositol 1,4,5-trisphosphate <=> ADP + 1D-myo-Inositol 1,4,5,6-tetrakisphosphate (R05800, EC 2.7.1.151). Catalysed by inositol-polyphosphate multikinase: IPMK.
1D-myo-Inositol 1,4,5,6-tetrakisphosphate => 1D-myo-Inositol 1,3,4,5,6-pentakisphosphate. ATP + 1D-myo-Inositol 1,4,5,6-tetrakisphosphate <=> ADP + 1D-myo-Inositol 1,3,4,5,6-pentakisphosphate (R05801, EC 2.7.1.151). Catalysed by inositol-polyphosphate multikinase: IPMK.
1D-myo-Inositol 1,3,4-trisphosphate => 1D-myo-Inositol 1,3,4,5-tetrakisphosphate. ATP + 1D-myo-Inositol 1,3,4-trisphosphate <=> ADP + 1D-myo-Inositol 1,3,4,5-tetrakisphosphate (R03428, EC 2.7.1.159). Catalysed by inositol-1,3,4-trisphosphate 5/6-kinase / inositol-tetrakisphosphate 1-kinase: ITPK1.
Phytic acid => 1-Diphosinositol pentakisphosphate. ATP + Phytic acid <=> ADP + 1-Diphosinositol pentakisphosphate (R05799, EC 2.7.4.24). Catalysed by inositol-hexakisphosphate/diphosphoinositol-pentakisphosphate 1-kinase: PPIP5K1 (104494481), PPIP5K2 (104498970).
1-Diphosinositol pentakisphosphate => 1D-myo-Inositol 1,5-bis(diphosphate) 2,3,4,6-tetrakisphosphate. ATP + 1-Diphosinositol pentakisphosphate <=> ADP + 1D-myo-Inositol 1,5-bis(diphosphate) 2,3,4,6-tetrakisphosphate (R10548, EC 2.7.4.21). Catalysed by inositol-hexakisphosphate 5-kinase: IP6K3 (104489388), IP6K2 (104489901), IP6K1 (104490635).
Phytic acid => 5-PP-InsP5. ATP + Phytic acid <=> ADP + 5-PP-InsP5 (R09087, EC 2.7.4.21). Catalysed by inositol-hexakisphosphate 5-kinase: IP6K3, IP6K2, IP6K1.
5-PP-InsP5 => 1D-myo-Inositol 1,5-bis(diphosphate) 2,3,4,6-tetrakisphosphate. ATP + 5-PP-InsP5 <=> ADP + 1D-myo-Inositol 1,5-bis(diphosphate) 2,3,4,6-tetrakisphosphate (R08964, EC 2.7.4.24). Catalysed by inositol-hexakisphosphate/diphosphoinositol-pentakisphosphate 1-kinase: PPIP5K1, PPIP5K2.
D-myo-Inositol 1,3-bisphosphate => Inositol 1-phosphate. D-myo-Inositol 1,3-bisphosphate + H2O <=> Inositol 1-phosphate + Orthophosphate (R03330, EC 3.1.3.64). Catalysed by myotubularin: MTM1.
1D-myo-Inositol 3,4,5,6-tetrakisphosphate <=> 1D-myo-Inositol 1,3,4,5,6-pentakisphosphate. ATP + 1D-myo-Inositol 3,4,5,6-tetrakisphosphate <=> ADP + 1D-myo-Inositol 1,3,4,5,6-pentakisphosphate (R03479, EC 2.7.1.134). Catalysed by inositol-1,3,4-trisphosphate 5/6-kinase / inositol-tetrakisphosphate 1-kinase: ITPK1.

Modules complete in this genome:
Inositol phosphate metabolism, PI=> PIP2 => Ins(1,4,5)P3 => Ins(1,3,4,5)P4 (M00130)
Inositol phosphate metabolism, Ins(1,3,4)P3 => phytate (M00132)
